Fatty acid beta-oxidation in Piliocolobus tephrosceles

Class: Lipid metabolism. Proteins placed by automatic annotation (unreviewed entries).

Member: enoyl-CoA hydratase (EC 4.2.1.17); long-chain-3-hydroxyacyl-CoA dehydrogenase (EC 1.1.1.211). Genes: HADHA (A0A8C9GAG5)
  a (3S)-3-hydroxyacyl-CoA = a (2E)-enoyl-CoA + H2O [RHEA:16105]
  a 4-saturated-(3S)-3-hydroxyacyl-CoA = a (3E)-enoyl-CoA + H2O [RHEA:20724]
  (3S)-hydroxyhexadecanoyl-CoA + NAD(+) = 3-oxohexadecanoyl-CoA + NADH + H(+) [RHEA:31159]
  (3S)-hydroxydecanoyl-CoA + NAD(+) = 3-oxodecanoyl-CoA + NADH + H(+) [RHEA:31187]
  (3S)-hydroxyhexadecanoyl-CoA = (2E)-hexadecenoyl-CoA + H2O [RHEA:31163]
  (3S)-hydroxyoctanoyl-CoA + NAD(+) = 3-oxooctanoyl-CoA + NADH + H(+) [RHEA:31195]
  (3S)-hydroxyoctanoyl-CoA = (2E)-octenoyl-CoA + H2O [RHEA:31199]
  (3S)-3-hydroxydodecanoyl-CoA + NAD(+) = 3-oxododecanoyl-CoA + NADH + H(+) [RHEA:31179]
  (3S)-3-hydroxydodecanoyl-CoA = (2E)-dodecenoyl-CoA + H2O [RHEA:31075]
  (3S)-hydroxytetradecanoyl-CoA + NAD(+) = 3-oxotetradecanoyl-CoA + NADH + H(+) [RHEA:31167]
  1'-[1,2-di-(9Z,12Z-octadecadienoyl)-sn-glycero-3-phospho]-3'-[1-(9Z,12Z-octadecadienoyl)-sn-glycero-3-phospho]-glycerol + hexadecanoyl-CoA = 1'-[1,2-di-(9Z,12Z-octadecadienoyl)-sn-glycero-3-phospho]-3'-[1-(9Z,12Z-octadecadienoyl)-2-hexadecanoyl-sn-glycero-3-phospho]-glycerol + CoA [RHEA:43680]
  1'-[1,2-di-(9Z,12Z-octadecadienoyl)-sn-glycero-3-phospho]-3'-[1-(9Z,12Z-octadecadienoyl)-sn-glycero-3-phospho]-glycerol + (9Z)-octadecenoyl-CoA = 1'-[1,2-di-(9Z,12Z-octadecadienoyl)-sn-glycero-3-phospho]-3'-[1-(9Z,12Z-octadecadienoyl)-2-(9Z-octadecenoyl)-sn-glycero-3-phospho]-glycerol + CoA [RHEA:43676]
  1'-[1,2-di-(9Z,12Z-octadecadienoyl)-sn-glycero-3-phospho]-3'-[1-(9Z,12Z-octadecadienoyl)-sn-glycero-3-phospho]-glycerol + (9Z,12Z)-octadecadienoyl-CoA = 1',3'-bis-[1,2-di-(9Z,12Z-octadecadienoyl)-sn-glycero-3-phospho]-glycerol + CoA [RHEA:43672]
  a long-chain (3S)-3-hydroxy fatty acyl-CoA + NAD(+) = a long-chain 3-oxo-fatty acyl-CoA + NADH + H(+) [RHEA:52656]
Member: enoyl-CoA hydratase (EC 4.2.1.17); long-chain-3-hydroxyacyl-CoA dehydrogenase (EC 1.1.1.211). Genes: HADHA (A0A8C9G935)
  a (3S)-3-hydroxyacyl-CoA = a (2E)-enoyl-CoA + H2O [RHEA:16105]
  a 4-saturated-(3S)-3-hydroxyacyl-CoA = a (3E)-enoyl-CoA + H2O [RHEA:20724]
  (3S)-hydroxyhexadecanoyl-CoA + NAD(+) = 3-oxohexadecanoyl-CoA + NADH + H(+) [RHEA:31159]
  (3S)-hydroxydecanoyl-CoA + NAD(+) = 3-oxodecanoyl-CoA + NADH + H(+) [RHEA:31187]
  (3S)-hydroxyoctanoyl-CoA + NAD(+) = 3-oxooctanoyl-CoA + NADH + H(+) [RHEA:31195]
  (3S)-hydroxyhexadecanoyl-CoA = (2E)-hexadecenoyl-CoA + H2O [RHEA:31163]
  (3S)-3-hydroxydodecanoyl-CoA + NAD(+) = 3-oxododecanoyl-CoA + NADH + H(+) [RHEA:31179]
  (3S)-3-hydroxydodecanoyl-CoA = (2E)-dodecenoyl-CoA + H2O [RHEA:31075]
  (3S)-hydroxyoctanoyl-CoA = (2E)-octenoyl-CoA + H2O [RHEA:31199]
  (3S)-hydroxytetradecanoyl-CoA + NAD(+) = 3-oxotetradecanoyl-CoA + NADH + H(+) [RHEA:31167]
  a long-chain (3S)-3-hydroxy fatty acyl-CoA + NAD(+) = a long-chain 3-oxo-fatty acyl-CoA + NADH + H(+) [RHEA:52656]
  1'-[1,2-di-(9Z,12Z-octadecadienoyl)-sn-glycero-3-phospho]-3'-[1-(9Z,12Z-octadecadienoyl)-sn-glycero-3-phospho]-glycerol + (9Z,12Z)-octadecadienoyl-CoA = 1',3'-bis-[1,2-di-(9Z,12Z-octadecadienoyl)-sn-glycero-3-phospho]-glycerol + CoA [RHEA:43672]
  1'-[1,2-di-(9Z,12Z-octadecadienoyl)-sn-glycero-3-phospho]-3'-[1-(9Z,12Z-octadecadienoyl)-sn-glycero-3-phospho]-glycerol + (9Z)-octadecenoyl-CoA = 1'-[1,2-di-(9Z,12Z-octadecadienoyl)-sn-glycero-3-phospho]-3'-[1-(9Z,12Z-octadecadienoyl)-2-(9Z-octadecenoyl)-sn-glycero-3-phospho]-glycerol + CoA [RHEA:43676]
  1'-[1,2-di-(9Z,12Z-octadecadienoyl)-sn-glycero-3-phospho]-3'-[1-(9Z,12Z-octadecadienoyl)-sn-glycero-3-phospho]-glycerol + hexadecanoyl-CoA = 1'-[1,2-di-(9Z,12Z-octadecadienoyl)-sn-glycero-3-phospho]-3'-[1-(9Z,12Z-octadecadienoyl)-2-hexadecanoyl-sn-glycero-3-phospho]-glycerol + CoA [RHEA:43680]
Member: enoyl-CoA hydratase (EC 4.2.1.17); 3-hydroxyacyl-CoA dehydrogenase (EC 1.1.1.35); Delta(3)-Delta(2)-enoyl-CoA isomerase (EC 5.3.3.8). Genes: EHHADH (A0A8C9HPV3)
  a (3S)-3-hydroxyacyl-CoA = a (2E)-enoyl-CoA + H2O [RHEA:16105]
  a (3S)-3-hydroxyacyl-CoA + NAD(+) = a 3-oxoacyl-CoA + NADH + H(+) [RHEA:22432]
  a 4-saturated-(3S)-3-hydroxyacyl-CoA = a (3E)-enoyl-CoA + H2O [RHEA:20724]
  a (3E)-enoyl-CoA = a 4-saturated (2E)-enoyl-CoA [RHEA:45228]
  a (3Z)-enoyl-CoA = a 4-saturated (2E)-enoyl-CoA [RHEA:45900]
  (3S)-hydroxyhexadecanoyl-CoA + NAD(+) = 3-oxohexadecanoyl-CoA + NADH + H(+) [RHEA:31159]
  (3S)-hydroxyhexanoyl-CoA = (2E)-hexenoyl-CoA + H2O [RHEA:30547]
  (3S)-hydroxydecanoyl-CoA = (2E)-decenoyl-CoA + H2O [RHEA:31191]
  (3S)-hydroxydecanoyl-CoA + NAD(+) = 3-oxodecanoyl-CoA + NADH + H(+) [RHEA:31187]
  (3E)-decenoyl-CoA = (2E)-decenoyl-CoA [RHEA:45752]
  (3E)-hexenoyl-CoA = (2E)-hexenoyl-CoA [RHEA:45736]
  (3S)-hydroxyhexadecanoyl-CoA = (2E)-hexadecenoyl-CoA + H2O [RHEA:31163]
  (3E,5Z)-tetradecadienoyl-CoA = (2E,5Z)-tetradecadienoyl-CoA [RHEA:47464]
  (3E,5Z)-octadienoyl-CoA = (2E,5Z)-octadienoyl-CoA [RHEA:49932]
  (3Z)-hexenoyl-CoA = (2E)-hexenoyl-CoA [RHEA:45748]
  (2E)-hexadecenedioyl-CoA + H2O = (3S)-hydroxyhexadecanedioyl-CoA [RHEA:40259]
  (3S)-hydroxyhexadecanedioyl-CoA + NAD(+) = 3-oxohexadecanedioyl-CoA + NADH + H(+) [RHEA:40267]
  (2S,3S)-3-hydroxy-2-methylbutanoyl-CoA = (2E)-2-methylbut-2-enoyl-CoA + H2O [RHEA:31119]
Member: carnitine O-octanoyltransferase (EC 2.3.1.137). Genes: CROT (A0A8C9HRP0)
  octanoyl-CoA + (R)-carnitine = O-octanoyl-(R)-carnitine + CoA [RHEA:17177]
  4,8-dimethylnonanoyl-CoA + (R)-carnitine = O-4,8-dimethylnonanoyl-(R)-carnitine + CoA [RHEA:44860]
Member: palmitoyl-protein hydrolase (EC 3.1.2.22). Genes: ENSPTEG00000023752.1 (A0A8C9HM72)
  S-hexadecanoyl-L-cysteinyl-[protein] + H2O = L-cysteinyl-[protein] + hexadecanoate + H(+) [RHEA:19233]
Member: enoyl-CoA hydratase 2 (EC 4.2.1.119); (3R)-hydroxyacyl-CoA dehydrogenase (EC 1.1.1.n12); 3alpha,7alpha,12alpha-trihydroxy-5beta-cholest-24-enoyl-CoA hydratase (EC 4.2.1.107). Genes: ENSPTEG00000035706.1 (A0A8C9INM4)
  a (3R)-3-hydroxyacyl-CoA = a (2E)-enoyl-CoA + H2O [RHEA:26526]
  a (3R)-3-hydroxyacyl-CoA + NAD(+) = a 3-oxoacyl-CoA + NADH + H(+) [RHEA:32711]
  (2E)-octenoyl-CoA + H2O = (3R)-hydroxyoctanoyl-CoA [RHEA:40187]
  (3R)-hydroxyhexadecanoyl-CoA = (2E)-hexadecenoyl-CoA + H2O [RHEA:39159]
  (3R)-3-hydroxydecanoyl-CoA = (2E)-decenoyl-CoA + H2O [RHEA:45992]
  (24R,25R)-3alpha,7alpha,12alpha,24-tetrahydroxy-5beta-cholestan-26-oyl-CoA + NAD(+) = 3alpha,7alpha,12alpha-trihydroxy-24-oxo-5beta-cholestan-26-oyl-CoA + NADH + H(+) [RHEA:47088]
  (2E)-hexadecenedioyl-CoA + H2O = (3R)-hydroxyhexadecanedioyl-CoA [RHEA:40255]
  (3R)-hydroxyhexadecanoyl-CoA + NAD(+) = 3-oxohexadecanoyl-CoA + NADH + H(+) [RHEA:40243]
  (24R,25R)-3alpha,7alpha,12alpha,24-tetrahydroxy-5beta-cholestan-26-oyl-CoA = (24E)-3alpha,7alpha,12alpha-trihydroxy-5beta-cholest-24-en-26-oyl-CoA + H2O [RHEA:18933]
  (3R)-3-hydroxydecanoyl-CoA + NAD(+) = 3-oxodecanoyl-CoA + NADH + H(+) [RHEA:45832]
  (3R)-hydroxyoctanoyl-CoA + NAD(+) = 3-oxooctanoyl-CoA + NADH + H(+) [RHEA:40191]
  (3R)-hydroxyhexadecanedioyl-CoA + NAD(+) = 3-oxohexadecanedioyl-CoA + NADH + H(+) [RHEA:40263]
Member: enoyl-CoA hydratase 2 (EC 4.2.1.119); (3R)-hydroxyacyl-CoA dehydrogenase (EC 1.1.1.n12); 3alpha,7alpha,12alpha-trihydroxy-5beta-cholest-24-enoyl-CoA hydratase (EC 4.2.1.107). Genes: ENSPTEG00000035706.1 (A0A8C9IL53)
  a (3R)-3-hydroxyacyl-CoA = a (2E)-enoyl-CoA + H2O [RHEA:26526]
  a (3R)-3-hydroxyacyl-CoA + NAD(+) = a 3-oxoacyl-CoA + NADH + H(+) [RHEA:32711]
  (3R)-hydroxyoctanoyl-CoA + NAD(+) = 3-oxooctanoyl-CoA + NADH + H(+) [RHEA:40191]
  (3R)-3-hydroxydecanoyl-CoA + NAD(+) = 3-oxodecanoyl-CoA + NADH + H(+) [RHEA:45832]
  (3R)-hydroxyhexadecanedioyl-CoA + NAD(+) = 3-oxohexadecanedioyl-CoA + NADH + H(+) [RHEA:40263]
  (2E)-octenoyl-CoA + H2O = (3R)-hydroxyoctanoyl-CoA [RHEA:40187]
  (3R)-3-hydroxydecanoyl-CoA = (2E)-decenoyl-CoA + H2O [RHEA:45992]
  (2E)-hexadecenedioyl-CoA + H2O = (3R)-hydroxyhexadecanedioyl-CoA [RHEA:40255]
  (3R)-hydroxyhexadecanoyl-CoA = (2E)-hexadecenoyl-CoA + H2O [RHEA:39159]
  (24R,25R)-3alpha,7alpha,12alpha,24-tetrahydroxy-5beta-cholestan-26-oyl-CoA = (24E)-3alpha,7alpha,12alpha-trihydroxy-5beta-cholest-24-en-26-oyl-CoA + H2O [RHEA:18933]
  (24R,25R)-3alpha,7alpha,12alpha,24-tetrahydroxy-5beta-cholestan-26-oyl-CoA + NAD(+) = 3alpha,7alpha,12alpha-trihydroxy-24-oxo-5beta-cholestan-26-oyl-CoA + NADH + H(+) [RHEA:47088]
  (3R)-hydroxyhexadecanoyl-CoA + NAD(+) = 3-oxohexadecanoyl-CoA + NADH + H(+) [RHEA:40243]
Member: enoyl-CoA hydratase 2 (EC 4.2.1.119); (3R)-hydroxyacyl-CoA dehydrogenase (EC 1.1.1.n12); 3alpha,7alpha,12alpha-trihydroxy-5beta-cholest-24-enoyl-CoA hydratase (EC 4.2.1.107). Genes: ENSPTEG00000035706.1 (A0A8C9IL27)
  a (3R)-3-hydroxyacyl-CoA = a (2E)-enoyl-CoA + H2O [RHEA:26526]
  a (3R)-3-hydroxyacyl-CoA + NAD(+) = a 3-oxoacyl-CoA + NADH + H(+) [RHEA:32711]
  (3R)-3-hydroxydecanoyl-CoA + NAD(+) = 3-oxodecanoyl-CoA + NADH + H(+) [RHEA:45832]
  (24R,25R)-3alpha,7alpha,12alpha,24-tetrahydroxy-5beta-cholestan-26-oyl-CoA = (24E)-3alpha,7alpha,12alpha-trihydroxy-5beta-cholest-24-en-26-oyl-CoA + H2O [RHEA:18933]
  (3R)-hydroxyhexadecanedioyl-CoA + NAD(+) = 3-oxohexadecanedioyl-CoA + NADH + H(+) [RHEA:40263]
  (3R)-hydroxyoctanoyl-CoA + NAD(+) = 3-oxooctanoyl-CoA + NADH + H(+) [RHEA:40191]
  (24R,25R)-3alpha,7alpha,12alpha,24-tetrahydroxy-5beta-cholestan-26-oyl-CoA + NAD(+) = 3alpha,7alpha,12alpha-trihydroxy-24-oxo-5beta-cholestan-26-oyl-CoA + NADH + H(+) [RHEA:47088]
  (3R)-hydroxyhexadecanoyl-CoA = (2E)-hexadecenoyl-CoA + H2O [RHEA:39159]
  (2E)-octenoyl-CoA + H2O = (3R)-hydroxyoctanoyl-CoA [RHEA:40187]
  (3R)-3-hydroxydecanoyl-CoA = (2E)-decenoyl-CoA + H2O [RHEA:45992]
  (3R)-hydroxyhexadecanoyl-CoA + NAD(+) = 3-oxohexadecanoyl-CoA + NADH + H(+) [RHEA:40243]
  (2E)-hexadecenedioyl-CoA + H2O = (3R)-hydroxyhexadecanedioyl-CoA [RHEA:40255]
Member: enoyl-CoA hydratase 2 (EC 4.2.1.119); (3R)-hydroxyacyl-CoA dehydrogenase (EC 1.1.1.n12); 3alpha,7alpha,12alpha-trihydroxy-5beta-cholest-24-enoyl-CoA hydratase (EC 4.2.1.107). Genes: ENSPTEG00000035706.1 (A0A8C9IM61)
  a (3R)-3-hydroxyacyl-CoA = a (2E)-enoyl-CoA + H2O [RHEA:26526]
  a (3R)-3-hydroxyacyl-CoA + NAD(+) = a 3-oxoacyl-CoA + NADH + H(+) [RHEA:32711]
  (3R)-3-hydroxydecanoyl-CoA + NAD(+) = 3-oxodecanoyl-CoA + NADH + H(+) [RHEA:45832]
  (24R,25R)-3alpha,7alpha,12alpha,24-tetrahydroxy-5beta-cholestan-26-oyl-CoA = (24E)-3alpha,7alpha,12alpha-trihydroxy-5beta-cholest-24-en-26-oyl-CoA + H2O [RHEA:18933]
  (3R)-hydroxyhexadecanedioyl-CoA + NAD(+) = 3-oxohexadecanedioyl-CoA + NADH + H(+) [RHEA:40263]
  (24R,25R)-3alpha,7alpha,12alpha,24-tetrahydroxy-5beta-cholestan-26-oyl-CoA + NAD(+) = 3alpha,7alpha,12alpha-trihydroxy-24-oxo-5beta-cholestan-26-oyl-CoA + NADH + H(+) [RHEA:47088]
  (2E)-octenoyl-CoA + H2O = (3R)-hydroxyoctanoyl-CoA [RHEA:40187]
  (3R)-hydroxyhexadecanoyl-CoA + NAD(+) = 3-oxohexadecanoyl-CoA + NADH + H(+) [RHEA:40243]
  (3R)-hydroxyhexadecanoyl-CoA = (2E)-hexadecenoyl-CoA + H2O [RHEA:39159]
  (3R)-3-hydroxydecanoyl-CoA = (2E)-decenoyl-CoA + H2O [RHEA:45992]
  (3R)-hydroxyoctanoyl-CoA + NAD(+) = 3-oxooctanoyl-CoA + NADH + H(+) [RHEA:40191]
  (2E)-hexadecenedioyl-CoA + H2O = (3R)-hydroxyhexadecanedioyl-CoA [RHEA:40255]
Member. Genes: HADHA (A0A8C9GDE5)
  (3S)-hydroxyhexadecanoyl-CoA + NAD(+) = 3-oxohexadecanoyl-CoA + NADH + H(+) [RHEA:31159]
  (3S)-hydroxydecanoyl-CoA + NAD(+) = 3-oxodecanoyl-CoA + NADH + H(+) [RHEA:31187]
  (3S)-hydroxyhexadecanoyl-CoA = (2E)-hexadecenoyl-CoA + H2O [RHEA:31163]
Member. Genes: ECH1 (A0A8C9GAM9)
  (3E,5Z,8Z,11Z,14Z)-eicosapentaenoyl-CoA = (2E,4E,8Z,11Z,14Z)-eicosapentaenoyl-CoA [RHEA:45224]
  (3E,5Z)-octadienoyl-CoA = (2E,4E)-octadienoyl-CoA [RHEA:45244]
